A KEGG organism pathway
Organism: Yersinia enterocolitica FORC_002 (Prokaryotes > Bacteria > Enterobacteria > Yersinia)
Genes are placed on KEGG's reference pathway by orthology. The organism may not use every step.

[Reaction sequence 1]
1. D-Fructose 6-phosphate => D-Glucosamine 6-phosphate. L-Glutamine + D-Fructose 6-phosphate <=> L-Glutamate + D-Glucosamine 6-phosphate (R00768, EC 2.6.1.16). Catalysed by glutamine---fructose-6-phosphate transaminase (isomerizing): FORC2_4106.
2. D-Glucosamine 6-phosphate <=> alpha-D-Glucosamine 1-phosphate. alpha-D-Glucosamine 1-phosphate <=> D-Glucosamine 6-phosphate (R02060, EC 5.4.2.10). Catalysed by phosphoglucosamine mutase: FORC2_3656.
3. alpha-D-Glucosamine 1-phosphate => N-Acetyl-alpha-D-glucosamine 1-phosphate. Acetyl-CoA + alpha-D-Glucosamine 1-phosphate <=> CoA + N-Acetyl-alpha-D-glucosamine 1-phosphate (R05332, EC 2.3.1.157). Catalysed by bifunctional UDP-N-acetylglucosamine pyrophosphorylase / glucosamine-1-phosphate N-acetyltransferase: FORC2_4105.
4. N-Acetyl-alpha-D-glucosamine 1-phosphate => UDP-N-acetyl-alpha-D-glucosamine. UTP + N-Acetyl-alpha-D-glucosamine 1-phosphate <=> Diphosphate + UDP-N-acetyl-alpha-D-glucosamine (R00416, EC 2.7.7.23). Catalysed by bifunctional UDP-N-acetylglucosamine pyrophosphorylase / glucosamine-1-phosphate N-acetyltransferase: FORC2_4105.
5. UDP-N-acetyl-alpha-D-glucosamine => UDP-N-acetyl-3-(1-carboxyvinyl)-D-glucosamine. Phosphoenolpyruvate + UDP-N-acetyl-alpha-D-glucosamine <=> UDP-N-acetyl-3-(1-carboxyvinyl)-D-glucosamine + Orthophosphate (R00660, EC 2.5.1.7). Catalysed by UDP-N-acetylglucosamine 1-carboxyvinyltransferase: FORC2_0462.
6. UDP-N-acetyl-3-(1-carboxyvinyl)-D-glucosamine => UDP-N-acetylmuramate. UDP-N-acetylmuramate + NAD+ <=> UDP-N-acetyl-3-(1-carboxyvinyl)-D-glucosamine + NADH + H+ (R03191, EC 1.3.1.98). Catalysed by UDP-N-acetylmuramate dehydrogenase: FORC2_3830. Alternatively: UDP-N-acetylmuramate + NADP+ <=> UDP-N-acetyl-3-(1-carboxyvinyl)-D-glucosamine + NADPH + H+ (R03192, EC 1.3.1.98). Catalysed by UDP-N-acetylmuramate dehydrogenase: FORC2_3830.

[Reaction sequence 2]
1. alpha-D-Glucose => alpha-D-Glucose 6-phosphate. ATP + alpha-D-Glucose <=> ADP + alpha-D-Glucose 6-phosphate (R01786, EC 2.7.1.2). Catalysed by glucokinase: FORC2_1245.
2. alpha-D-Glucose 6-phosphate <=> D-Glucose 1-phosphate. D-Glucose 1-phosphate <=> alpha-D-Glucose 6-phosphate (R00959, EC 5.4.2.2). Catalysed by phosphoglucomutase: FORC2_2951.
3. D-Glucose 1-phosphate <=> UDP-glucose. UTP + D-Glucose 1-phosphate <=> Diphosphate + UDP-glucose (R00289, EC 2.7.7.9). Catalysed by UTP--glucose-1-phosphate uridylyltransferase: FORC2_2757, FORC2_2758.

[Reaction sequence 3]
1. alpha-D-Galactose => alpha-D-Galactose 1-phosphate. ATP + alpha-D-Galactose <=> ADP + alpha-D-Galactose 1-phosphate (R01092, EC 2.7.1.6). Catalysed by galactokinase: FORC2_2900.
2. alpha-D-Galactose 1-phosphate <=> UDP-alpha-D-galactose. UDP-glucose + alpha-D-Galactose 1-phosphate <=> D-Glucose 1-phosphate + UDP-alpha-D-galactose (R00955, EC 2.7.7.12). Catalysed by UDPglucose--hexose-1-phosphate uridylyltransferase: FORC2_2899.

[Further reactions]
* 1,6-Anhydro-N-acetyl-beta-muramate => N-Acetylmuramic acid 6-phosphate. ATP + 1,6-Anhydro-N-acetyl-beta-muramate + H2O <=> ADP + N-Acetylmuramic acid 6-phosphate (R12755, EC 2.7.1.170). Catalysed by anhydro-N-acetylmuramic acid kinase: FORC2_2165.
* UDP-glucose => UDP-glucuronate. UDP-glucose + H2O + 2 NAD+ <=> UDP-glucuronate + 2 NADH + 2 H+ (R00286, EC 1.1.1.22). Catalysed by UDPglucose 6-dehydrogenase: FORC2_1933.
* N-Acetyl-D-glucosamine => N-Acetyl-D-glucosamine 6-phosphate. ATP + N-Acetyl-D-glucosamine <=> ADP + N-Acetyl-D-glucosamine 6-phosphate (R01201, EC 2.7.1.59). Catalysed by N-acetylglucosamine kinase: FORC2_1690.
* D-Fructose 6-phosphate <=> D-Mannose 6-phosphate. D-Mannose 6-phosphate <=> D-Fructose 6-phosphate (R00772, EC 5.3.1.8). Catalysed by mannose-6-phosphate isomerase: FORC2_0077, FORC2_2035.
* UDP-glucose <=> UDP-alpha-D-galactose (R00291, EC 5.1.3.2). Catalysed by UDP-glucose 4-epimerase: FORC2_2898, FORC2_3041.
* D-Glucosamine 6-phosphate => D-Fructose 6-phosphate. D-Glucosamine 6-phosphate + H2O <=> D-Fructose 6-phosphate + Ammonia (R00765, EC 3.5.99.6). Catalysed by glucosamine-6-phosphate deaminase: FORC2_2963.
* UDP-N-acetyl-alpha-D-glucosamine <=> UDP-N-acetyl-D-mannosamine (R00420, EC 5.1.3.14). Catalysed by UDP-N-acetylglucosamine 2-epimerase (non-hydrolysing): FORC2_3927.
* N-Acetyl-D-mannosamine => N-Acetyl-D-mannosamine 6-phosphate. ATP + N-Acetyl-D-mannosamine <=> ADP + N-Acetyl-D-mannosamine 6-phosphate (R02705, EC 2.7.1.60). Catalysed by N-acylmannosamine kinase: FORC2_1213.
* N-Acetyl-D-mannosamine 6-phosphate <=> N-Acetyl-D-glucosamine 6-phosphate. N-Acetyl-D-glucosamine 6-phosphate <=> N-Acetyl-D-mannosamine 6-phosphate (R02087, EC 5.1.3.9). Catalysed by N-acylglucosamine-6-phosphate 2-epimerase: FORC2_1212.
* N-Acetyl-D-glucosamine 6-phosphate => D-Glucosamine 6-phosphate. N-Acetyl-D-glucosamine 6-phosphate + H2O <=> D-Glucosamine 6-phosphate + Acetate (R02059, EC 3.5.1.25). Catalysed by N-acetylglucosamine-6-phosphate deacetylase: FORC2_2964.
* N-Acetyl-D-glucosamine => N-Acetyl-D-glucosamine 6-phosphate. Protein N(pi)-phospho-L-histidine + N-Acetyl-D-glucosamine <=> Protein histidine + N-Acetyl-D-glucosamine 6-phosphate (R05199, EC 2.7.1.193). Catalysed by sugar PTS system EIIA component: FORC2_1226; N-acetylglucosamine PTS system EIICBA or EIICB component: FORC2_2962.
* Chitobiose => N-Acetyl-D-glucosamine. Chitobiose + H2O <=> 2 N-Acetyl-D-glucosamine (R00022, EC 3.2.1.52). Catalysed by beta-N-acetylhexosaminidase: FORC2_0530, FORC2_1682; hexosaminidase: FORC2_2958.
* N-Acetylmuramic acid 6-phosphate <=> N-Acetyl-D-glucosamine 6-phosphate. (R)-Lactate + N-Acetyl-D-glucosamine 6-phosphate <=> N-Acetylmuramic acid 6-phosphate + H2O (R08555, EC 4.2.1.126). Catalysed by N-acetylmuramic acid 6-phosphate etherase: FORC2_0528, FORC2_1042.
* N-Acetylmuramate => N-Acetylmuramic acid 6-phosphate. N-Acetylmuramate + Protein N(pi)-phospho-L-histidine <=> N-Acetylmuramic acid 6-phosphate + Protein histidine (R08559, EC 2.7.1.192). Catalysed by sugar PTS system EIIA component: FORC2_1226; N-acetylmuramic acid PTS system EIICB component: FORC2_0527.
* alpha-D-Glucose 6-phosphate <=> beta-D-Fructose 6-phosphate (R02740, EC 5.3.1.9). Catalysed by glucose-6-phosphate isomerase: FORC2_0321.
* alpha-D-Glucose 6-phosphate <=> D-Fructose 6-phosphate (R13199, EC 5.3.1.9). Catalysed by glucose-6-phosphate isomerase: FORC2_0321.
* D-Glucose 1-phosphate <=> ADP-glucose. ATP + D-Glucose 1-phosphate <=> Diphosphate + ADP-glucose (R00948, EC 2.7.7.27). Catalysed by glucose-1-phosphate adenylyltransferase: FORC2_0185, FORC2_2577.
* D-Glucose 1-phosphate => dTDP-glucose. dTTP + D-Glucose 1-phosphate <=> Diphosphate + dTDP-glucose (R02328, EC 2.7.7.24). Catalysed by glucose-1-phosphate thymidylyltransferase: FORC2_3924.
* D-Mannose => D-Mannose 6-phosphate. Protein N(pi)-phospho-L-histidine + D-Mannose <=> Protein histidine + D-Mannose 6-phosphate (R02630, EC 2.7.1.191). Catalysed by mannose PTS system EIIAB component: FORC2_1768; mannose PTS system EIIC component: FORC2_1767; mannose PTS system EIID component: FORC2_1766.
* D-Fructose => D-Fructose 6-phosphate. ATP + D-Fructose <=> ADP + D-Fructose 6-phosphate (R00760, EC 2.7.1.4). Catalysed by fructokinase: FORC2_0069, FORC2_3141, FORC2_3536.
* D-Glucose => alpha-D-Glucose 6-phosphate. Protein N(pi)-phospho-L-histidine + D-Glucose <=> Protein histidine + alpha-D-Glucose 6-phosphate (R02738, EC 2.7.1.199). Catalysed by sugar PTS system EIIA component: FORC2_1226; glucose PTS system EIICB or EIICBA component: FORC2_1675; maltose/glucose PTS system EIICB component: FORC2_2031.
* N-Acetyl-D-galactosamine => N-Acetyl-D-galactosamine 6-phosphate. N-Acetyl-D-galactosamine + Protein N(pi)-phospho-L-histidine <=> N-Acetyl-D-galactosamine 6-phosphate + Protein histidine (R08366, EC 2.7.1.-). Catalysed by N-acetylgalactosamine PTS system EIIA component: FORC2_2301, FORC2_p065; N-acetylgalactosamine PTS system EIIB component: FORC2_2298, FORC2_p062; N-acetylgalactosamine PTS system EIIC component: FORC2_2299, FORC2_p063; N-acetylgalactosamine PTS system EIID component: FORC2_2300, FORC2_p064.
* D-Galactosamine => D-Galactosamine 6-phosphate. D-Galactosamine + Protein N(pi)-phospho-L-histidine <=> D-Galactosamine 6-phosphate + Protein histidine (R08367, EC 2.7.1.-). Catalysed by N-acetylgalactosamine PTS system EIIA component: FORC2_2301, FORC2_p065.

[Compounds on the reference map, across all species]
UDP-glucose; D-Glucose; UDP-N-acetyl-alpha-D-glucosamine; UDP-alpha-D-galactose; D-Fructose 6-phosphate; D-Fructose; GDP-mannose; D-Glucose 1-phosphate; N-Acetyl-D-glucosamine; D-Mannose; UDP-glucuronate; D-Xylose; UDP-D-xylose; D-Glucuronate; UDP-N-acetyl-D-galactosamine; D-Arabinose; L-Arabinose; alpha-D-Glucose; D-Mannose 6-phosphate; GDP-L-fucose; D-Glucosamine; D-Galacturonate; D-Glucosamine 6-phosphate; N-Acetyl-D-glucosamine 6-phosphate; GDP-glucose; alpha-D-Galactose 1-phosphate; Chitin; ADP-glucose; CDP-glucose; UDP-D-galacturonate; D-Mannose 1-phosphate; N-Acetyl-D-mannosamine; alpha-D-Glucose 6-phosphate; Pectin; Chitosan; dTDP-glucose; UDP-L-arabinose; GDP-D-mannuronate; alpha-D-Galactose; L-Fucose; UDP-N-acetylmuramate; N-Acetyl-D-galactosamine; UDP-N-acetyl-D-mannosamine; UDP-apiose; Chitobiose; D-Galactosamine; GDP-L-galactose; 1,4-beta-D-Xylan; Arabinan; N-Acetylmuramate; L-Fucose 1-phosphate; UDP-alpha-D-galactofuranose; alpha-D-Xylose 1-phosphate; beta-L-Arabinose 1-phosphate; 1-Phospho-alpha-D-galacturonate; N-Acetyl-D-mannosamine 6-phosphate; N-Acetyl-alpha-D-glucosamine 1-phosphate; UDP-N-acetyl-3-(1-carboxyvinyl)-D-glucosamine; D-Glucuronate 1-phosphate; D-Glucosaminide; alpha-D-Glucosamine 1-phosphate; N-Acetyl-D-galactosamine 6-phosphate; D-Galactosamine 6-phosphate; UDP-6-sulfoquinovose; GDP-L-gulose; alpha-D-Arabinopyranose 1-phosphate; N-Acetylmuramic acid 6-phosphate; GDP-D-arabinopyranose; N-Acetyl-alpha-D-galactosamine 1-phosphate; UDP-L-arabinofuranose; 1,6-Anhydro-N-acetyl-beta-muramate; N-Acetylmuramic acid alpha-1-phosphate; alpha-D-Galactosamine 1-phosphate

This pathway is Amino sugar and nucleotide sugar metabolism - Yersinia enterocolitica FORC_002.
KEGG pathway yef00520
Class: Metabolism > Glycan biosynthesis and metabolism

[Modules complete in this genome]
* UDP-Glc biosynthesis, Glc => UDP-Glc (M00549)
* UDP-Gal biosynthesis, Gal => UDP-Gal (M00554)
* UDP-GlcNAc biosynthesis, prokaryotes, Fru-6P => UDP-GlcNAc (M00909)
* UDP-MurNAc biosynthesis, Fru-6P => UDP-MurNAc (M00995)

[Related pathways]
* Glycolysis / Gluconeogenesis; Pentose and glucuronate interconversions; Fructose and mannose metabolism; Galactose metabolism; Ascorbate and aldarate metabolism; Starch and sucrose metabolism; Streptomycin biosynthesis; Polyketide sugar unit biosynthesis; Acarbose and validamycin biosynthesis; Lipopolysaccharide biosynthesis; Biosynthesis of various nucleotide sugars; Peptidoglycan biosynthesis
